Regulon: Seita.9G393700 targets
Species: Setaria italica
Database: PlantRegMap
Method: promoter scan with the factor's binding motif, no further support

Genes with the motif in their promoter (531):
Seita.3G000200, Seita.5G128200, Seita.9G453000, Seita.5G422400, Seita.8G024200, Seita.6G147500, Seita.9G245100, Seita.9G375900, Seita.2G035800, Seita.6G197100, Seita.1G046000, Seita.6G094200, Seita.5G355800, Seita.5G239900, Seita.3G204800, Seita.2G251700, Seita.3G020300, Seita.7G320300, Seita.8G250200, Seita.6G122600, Seita.1G096600, Seita.9G178400, Seita.2G180400, Seita.6G037800, Seita.2G047200,
Seita.4G228500, Seita.6G148500, Seita.4G033900, Seita.4G183300, Seita.5G155400, Seita.9G006300, Seita.7G213800, Seita.5G464000, Seita.6G232600, Seita.4G101400, Seita.5G268800, Seita.5G393400, Seita.6G108500, Seita.2G431900, Seita.6G084200, Seita.3G203400, Seita.3G356700, Seita.7G223000, Seita.7G244600, Seita.9G023800, Seita.3G037400, Seita.4G207900, Seita.5G170600, Seita.3G060400, Seita.1G200800,
Seita.1G162000, Seita.8G062300, Seita.3G332100, Seita.1G122800, Seita.3G238500, Seita.6G067300, Seita.5G379600, Seita.2G197600, Seita.6G114700, Seita.6G047300, Seita.5G467800, Seita.6G201100, Seita.5G327200, Seita.1G249700, Seita.3G218000, Seita.7G298500, Seita.9G170800, Seita.2G000900, Seita.2G144600, Seita.3G371900, Seita.2G256300, Seita.2G395500, Seita.8G114700, Seita.1G312300, Seita.1G226200,
Seita.7G235100, Seita.1G173700, Seita.9G295300, Seita.7G155900, Seita.2G321600, Seita.5G342000, Seita.2G029200, Seita.7G323600, Seita.5G210900, Seita.4G238100, Seita.6G191100, Seita.8G229700, Seita.3G166800, Seita.2G011500, Seita.3G378500, Seita.4G004500, Seita.3G002400, Seita.8G232900, Seita.6G164500, Seita.5G347100, Seita.2G032300, Seita.9G164200, Seita.9G347000, Seita.4G242200, Seita.5G218000,
Seita.4G231600, Seita.7G305200, Seita.2G233700, Seita.6G213600, Seita.1G254900, Seita.2G317400, Seita.4G110100, Seita.9G140200, Seita.6G139600, Seita.6G145700, Seita.4G053000, Seita.2G237700, Seita.5G119600, Seita.5G211400, Seita.2G389100, Seita.9G059400, Seita.6G058600, Seita.9G289000, Seita.3G166900, Seita.2G131900, Seita.9G051400, Seita.5G389800, Seita.9G245500, Seita.6G123200, Seita.1G030400,
Seita.1G248800, Seita.9G128000, Seita.2G347500, Seita.7G268300, Seita.1G182700, Seita.8G070600, Seita.5G309800, Seita.6G146800, Seita.7G313100, Seita.4G047100, Seita.8G092500, Seita.6G119800, Seita.J025100, Seita.3G369600, Seita.5G106300, Seita.2G004500, Seita.5G257600, Seita.7G081500, Seita.6G064100, Seita.3G002100, Seita.8G069500, Seita.9G403600, Seita.3G216400, Seita.5G052600, Seita.9G333300,
Seita.5G005100, Seita.3G291800, Seita.9G324700, Seita.8G039000, Seita.6G192300, Seita.5G120100, Seita.8G219900, Seita.7G114500, Seita.9G431800, Seita.2G280600, Seita.1G306800, Seita.5G092800, Seita.4G211900, Seita.4G160900, Seita.3G037100, Seita.4G191200, Seita.2G046700, Seita.8G023200, Seita.4G117100, Seita.3G290300, Seita.1G311300, Seita.5G131400, Seita.2G247200, Seita.2G224300, Seita.3G211400,
Seita.2G348400, Seita.7G009200, Seita.6G084300, Seita.3G344200, Seita.2G078000, Seita.3G175700, Seita.5G105600, Seita.3G038700, Seita.4G026300, Seita.5G405600, Seita.2G012900, Seita.1G195100, Seita.9G002600, Seita.1G118600, Seita.6G139700, Seita.9G283100, Seita.9G220100, Seita.6G057200, Seita.9G517200, Seita.3G050700, Seita.1G331200, Seita.9G491600, Seita.9G135300, Seita.J003400, Seita.9G574000,
Seita.2G249400, Seita.2G437400, Seita.5G452900, Seita.2G022900, Seita.5G242400, Seita.9G531300, Seita.3G383600, Seita.4G265500, Seita.6G196200, Seita.2G241600, Seita.5G372300, Seita.2G349600, Seita.1G284800, Seita.5G154000, Seita.5G253600, Seita.2G121600, Seita.9G296300, Seita.9G557700, Seita.1G027500, Seita.8G250800, Seita.9G442200, Seita.9G201200, Seita.4G073200, Seita.9G375600, Seita.8G128400,
Seita.4G212400, Seita.4G283200, Seita.7G213100, Seita.2G231500, Seita.2G001200, Seita.3G378100, Seita.7G295900, Seita.7G144900, Seita.9G468000, Seita.9G368900, Seita.1G000500, Seita.8G010300, Seita.1G096900, Seita.8G223700, Seita.4G149400, Seita.9G342800, Seita.9G023700, Seita.8G225900, Seita.1G260100, Seita.2G053800, Seita.7G162900, Seita.3G188500, Seita.9G002100, Seita.2G336900, Seita.9G021700,
Seita.9G256300, Seita.4G129800, Seita.9G211600, Seita.1G150700, Seita.8G158100, Seita.5G131300, Seita.2G132500, Seita.5G315600, Seita.8G047200, Seita.7G193600, Seita.2G261300, Seita.5G169600, Seita.9G053300, Seita.5G380900, Seita.8G023900, Seita.5G168200, Seita.9G222200, Seita.6G249100, Seita.7G161000, Seita.6G148900, Seita.7G023600, Seita.9G064400, Seita.3G176700, Seita.9G467100, Seita.9G333900,
Seita.5G447600, Seita.4G248000, Seita.J007000, Seita.1G146500, Seita.3G036300, Seita.9G063700, Seita.3G218900, Seita.6G149000, Seita.6G214400, Seita.6G121300, Seita.9G458600, Seita.8G106500, Seita.3G251300, Seita.3G000300, Seita.5G370300, Seita.8G213000, Seita.7G033400, Seita.3G229400, Seita.2G077800, Seita.5G211300, Seita.7G112100, Seita.6G068100, Seita.1G195200, Seita.1G316700, Seita.9G230700,
Seita.8G197700, Seita.1G107600, Seita.4G237600, Seita.7G085100, Seita.9G261100, Seita.8G089500, Seita.3G313700, Seita.7G239100, Seita.4G036900, Seita.7G071000, Seita.6G120300, Seita.5G260400, Seita.2G416300, Seita.2G282400, Seita.5G315500, Seita.2G251100, Seita.9G552100, Seita.7G113400, Seita.2G332400, Seita.9G014400, Seita.5G047500, Seita.6G148600, Seita.9G418200, Seita.5G189500, Seita.8G023400,
Seita.9G279800, Seita.8G248100, Seita.5G081600, Seita.7G294100, Seita.8G038000, Seita.9G520600, Seita.9G033600, Seita.4G033000, Seita.1G094700, Seita.9G473900, Seita.9G473700, Seita.9G047700, Seita.9G278900, Seita.3G408200, Seita.6G241200, Seita.4G053100, Seita.4G240200, Seita.2G249800, Seita.4G025300, Seita.2G046200, Seita.2G060300, Seita.3G278200, Seita.9G226700, Seita.9G407700, Seita.7G153700,
Seita.1G069300, Seita.7G170200, Seita.7G173000, Seita.4G228800, Seita.6G077300, Seita.4G136000, Seita.4G013000, Seita.1G100200, Seita.9G180700, Seita.6G026500, Seita.4G120500, Seita.5G244500, Seita.2G162200, Seita.3G347700, Seita.3G004000, Seita.2G082000, Seita.7G330500, Seita.6G214500, Seita.2G096900, Seita.4G077600, Seita.2G425100, Seita.2G283300, Seita.6G254000, Seita.1G215300, Seita.2G171900,
Seita.1G252100, Seita.8G080400, Seita.9G052000, Seita.9G056200, Seita.5G347900, Seita.5G446700, Seita.6G025700, Seita.8G211100, Seita.7G219200, Seita.4G277900, Seita.9G166800, Seita.3G275700, Seita.8G026300, Seita.6G144100, Seita.3G224100, Seita.9G547300, Seita.2G053700, Seita.5G381000, Seita.6G202600, Seita.4G271400, Seita.9G536900, Seita.8G124200, Seita.5G156700, Seita.9G166900, Seita.1G169400,
Seita.1G181500, Seita.9G230800, Seita.3G331500, Seita.8G070500, Seita.5G291200, Seita.3G267500, Seita.5G185100, Seita.4G096100, Seita.5G422300, Seita.2G360300, Seita.2G382500, Seita.2G169000, Seita.3G221500, Seita.9G244500, Seita.2G020100, Seita.2G088400, Seita.4G238900, Seita.1G371600, Seita.8G161000, Seita.6G102700, Seita.1G027400, Seita.5G458700, Seita.2G160100, Seita.6G248100, Seita.1G374600,
Seita.9G316900, Seita.1G371800, Seita.3G326600, Seita.1G260900, Seita.5G409100, Seita.1G372000, Seita.3G407900, Seita.7G218400, Seita.1G202400, Seita.6G209000, Seita.6G104200, Seita.7G268200, Seita.8G105900, Seita.2G070200, Seita.3G331100, Seita.1G351100, Seita.9G011400, Seita.3G394900, Seita.5G280400, Seita.9G317100, Seita.8G104800, Seita.9G288900, Seita.5G060900, Seita.9G496500, Seita.5G256800,
Seita.2G333600, Seita.8G114900, Seita.8G240300, Seita.8G057700, Seita.8G030800, Seita.1G256700, Seita.6G154200, Seita.7G070600, Seita.5G124300, Seita.9G420500, Seita.9G458700, Seita.2G317100, Seita.8G199800, Seita.9G385600, Seita.8G233000, Seita.5G219900, Seita.8G072000, Seita.5G119500, Seita.2G020700, Seita.4G215700, Seita.2G207300, Seita.7G182200, Seita.2G166800, Seita.8G023600, Seita.5G179600,
Seita.6G245100, Seita.2G106300, Seita.3G095800, Seita.4G266900, Seita.5G393000, Seita.5G238200, Seita.9G357200, Seita.7G119900, Seita.4G120800, Seita.3G365800, Seita.9G554200, Seita.2G106500, Seita.9G160400, Seita.3G380300, Seita.5G141100, Seita.4G123600, Seita.3G052300, Seita.1G096300, Seita.5G090100, Seita.3G049500, Seita.6G040100, Seita.9G155800, Seita.2G060700, Seita.9G447800, Seita.8G236000,
Seita.9G105800, Seita.2G036800, Seita.9G210800, Seita.9G049700, Seita.J017400, Seita.2G428200, Seita.6G081400, Seita.9G111200, Seita.9G578700, Seita.1G073200, Seita.8G065400, Seita.5G171400, Seita.2G290700, Seita.5G161700, Seita.5G247100, Seita.1G000400, Seita.2G053900, Seita.6G027900, Seita.2G344700, Seita.6G200200, Seita.4G100500, Seita.7G154700, Seita.3G104400, Seita.2G207400, Seita.6G218400,
Seita.7G292900, Seita.9G518300, Seita.3G175600, Seita.9G385400, Seita.6G116700, Seita.1G116200
